# Chromatin organisation > nucleosome remodeling > SWR1 chromatin remodeling complex > component *(SWC2)

Organism: Solanum tuberosum
Source: MapMan bin assignment (Mercator4 v7, UniTato)

Genes assigned to this bin (1):
- Soltu.DM.04G006630

Identifier: 11.4.4.2
Parent bin: Chromatin organisation > nucleosome remodeling > SWR1 chromatin remodeling complex
